Vesicle trafficking > endocytic trafficking > ubiquitylated cargo adaptation > cargo deubiquitination
Solanum lycopersicum, MapMan bin assignment (PLAZA 5.0)

Identifier: 22.4.3.2
Parent bin: Vesicle trafficking > endocytic trafficking > ubiquitylated cargo adaptation
Child terms with annotated genes: Vesicle trafficking > endocytic trafficking > ubiquitylated cargo adaptation > cargo deubiquitination > deubiquitinase (AMSH) (2); Vesicle trafficking > endocytic trafficking > ubiquitylated cargo adaptation > cargo deubiquitination > deubiquitinase recruiting protein (BRO1) (2)

Vesicle trafficking > endocytic trafficking > ubiquitylated cargo adaptation > cargo deubiquitination > deubiquitinase (AMSH) (2):
- LOC101258096 (AMSH-like ubiquitin thioesterase 3)
- LOC101266109 (AMSH-like ubiquitin thioesterase 1)

Vesicle trafficking > endocytic trafficking > ubiquitylated cargo adaptation > cargo deubiquitination > deubiquitinase recruiting protein (BRO1) (2):
- LOC101245450 (vacuolar-sorting protein BRO1-like)
- LOC101261621 (vacuolar-sorting protein BRO1)
